L-valine biosynthesis in Bifidobacterium castoris

Class: Amino-acid biosynthesis. Proteins placed by automatic annotation (unreviewed entries).

Sub-pathway: L-valine from pyruvate
Step 1 of 4: acetolactate synthase (EC 2.2.1.6). Genes: D2E22_0796 (A0A430F970), D2E22_0797 (A0A430F987)
  2 pyruvate + H(+) = (2S)-2-acetolactate + CO2 [RHEA:25249]
Step 2 of 4: ketol-acid reductoisomerase (NADP(+)) (EC 1.1.1.86); ketol-acid reductoisomerase [NAD(P)(+)] (EC 1.1.1.383). Genes: ilvC (D2E22_0641, A0A430F8R5)
  (2R)-2,3-dihydroxy-3-methylbutanoate + NADP(+) = (2S)-2-acetolactate + NADPH + H(+) [RHEA:22068]
  (2R,3R)-2,3-dihydroxy-3-methylpentanoate + NADP(+) = (S)-2-ethyl-2-hydroxy-3-oxobutanoate + NADPH + H(+) [RHEA:13493]
Step 3 of 4: dihydroxy-acid dehydratase (EC 4.2.1.9). Genes: ilvD (D2E22_0912, A0A430F7B5)
  (2R)-2,3-dihydroxy-3-methylbutanoate = 3-methyl-2-oxobutanoate + H2O [RHEA:24809]
  (2R,3R)-2,3-dihydroxy-3-methylpentanoate = (S)-3-methyl-2-oxopentanoate + H2O [RHEA:27694]
Step 4 of 4: branched-chain-amino-acid transaminase (EC 2.6.1.42). Genes: D2E22_0397 (A0A430FAR9)
  L-isoleucine + 2-oxoglutarate = (S)-3-methyl-2-oxopentanoate + L-glutamate [RHEA:24801]
  L-valine + 2-oxoglutarate = 3-methyl-2-oxobutanoate + L-glutamate [RHEA:24813]
  L-leucine + 2-oxoglutarate = 4-methyl-2-oxopentanoate + L-glutamate [RHEA:18321]
